Malonyl-CoA biosynthesis in Adineta steineri

Class: Lipid metabolism. Proteins placed by automatic annotation (unreviewed entries).

Sub-pathway: malonyl-CoA from acetyl-CoA
Step 1 of 1: biotin carboxylase (EC 6.3.4.14); acetyl-CoA carboxylase (EC 6.4.1.2). Genes: QVE165_LOCUS7408 (A0A813P7G0), QVE165_LOCUS4360 (A0A813T293), QVE165_LOCUS4560 (A0A813T530), QVE165_LOCUS5274 (A0A813UDJ6)
  N(6)-biotinyl-L-lysyl-[protein] + hydrogencarbonate + ATP = N(6)-carboxybiotinyl-L-lysyl-[protein] + ADP + phosphate + H(+) [RHEA:13501]
  hydrogencarbonate + acetyl-CoA + ATP = malonyl-CoA + ADP + phosphate + H(+) [RHEA:11308]
